Lipopolysaccharide biosynthesis in Buttiauxella agrestis ATCC 33320

Class: Bacterial outer membrane biogenesis. Proteins placed by automatic annotation (unreviewed entries).

Member: 3-deoxy-manno-octulosonate-8-phosphatase (EC 3.1.3.45). Genes: kdsC (GBAG_3675, A0A085G1V7)
  3-deoxy-alpha-D-manno-2-octulosonate-8-phosphate + H2O = 3-deoxy-alpha-D-manno-oct-2-ulosonate + phosphate [RHEA:11500]
Member: 3-deoxy-8-phosphooctulonate synthase (EC 2.5.1.55). Genes: kdsA (GBAG_1664, A0A085GEL5)
  D-arabinose 5-phosphate + phosphoenolpyruvate + H2O = 3-deoxy-alpha-D-manno-2-octulosonate-8-phosphate + phosphate [RHEA:14053]
Member: UDP-4-amino-4-deoxy-L-arabinose formyltransferase (EC 2.1.2.13); UDP-glucuronic acid oxidase (UDP-4-keto-hexauronic acid decarboxylating) (EC 1.1.1.305). Genes: arnA (GBAG_2181, A0A085GCF2)
  UDP-4-amino-4-deoxy-beta-L-arabinose + (6R)-10-formyltetrahydrofolate = UDP-4-deoxy-4-formamido-beta-L-arabinose + (6S)-5,6,7,8-tetrahydrofolate + H(+) [RHEA:24706]
  UDP-alpha-D-glucuronate + NAD(+) = UDP-beta-L-threo-pentopyranos-4-ulose + CO2 + NADH [RHEA:24702]
Member: UDP-4-amino-4-deoxy-L-arabinose aminotransferase (EC 2.6.1.87). Genes: arnB (GBAG_2183, A0A085GCF4)
  UDP-4-amino-4-deoxy-beta-L-arabinose + 2-oxoglutarate = UDP-beta-L-threo-pentopyranos-4-ulose + L-glutamate [RHEA:24710]
Member: undecaprenyl-phosphate 4-deoxy-4-formamido-L-arabinose transferase (EC 2.4.2.53). Genes: arnC (GBAG_2182, A0A085GCF3)
  UDP-4-deoxy-4-formamido-beta-L-arabinose + di-trans,octa-cis-undecaprenyl phosphate = 4-deoxy-4-formamido-alpha-L-arabinopyranosyl di-trans,octa-cis-undecaprenyl phosphate + UDP [RHEA:27722]
Member: 4-deoxy-4-formamido-L-arabinose-phosphoundecaprenol deformylase (EC 3.5.1.n3). Genes: arnD (GBAG_2180, A0A085GCF1)
  4-deoxy-4-formamido-alpha-L-arabinopyranosyl di-trans,octa-cis-undecaprenyl phosphate + H2O = 4-amino-4-deoxy-alpha-L-arabinopyranosyl di-trans,octa-cis-undecaprenyl phosphate + formate [RHEA:27734]
Member: Kdo2-lipid IVA acyltransferase (EC 2.3.1.241). Genes: htrB (GBAG_1426, A0A085GH55)
  an alpha-Kdo-(2->4)-alpha-Kdo-(2->6)-lipid IVA + a fatty acyl-[ACP] = an alpha-Kdo-(2->4)-alpha-Kdo-(2->6)-(acyl)-lipid IVA + holo-[ACP] [RHEA:69396]
Member: acyl-Kdo2-lipid IVA acyltransferase (EC 2.3.1.243). Genes: msbB (GBAG_2319, A0A085GCT9)
  an alpha-Kdo-(2->4)-alpha-Kdo-(2->6)-(acyl)-lipid IVA + a fatty acyl-[ACP] = an alpha-Kdo-(2->4)-alpha-Kdo-(2->6)-lipid A + holo-[ACP] [RHEA:69400]
Member: Kdo2-lipid IVA palmitoleoyltransferase (EC 2.3.1.242). Genes: lpxP (GBAG_0743, A0A085GHV9)
  an alpha-Kdo-(2->4)-alpha-Kdo-(2->6)-lipid IVA + a fatty acyl-[ACP] = an acyl-alpha-Kdo-(2->4)-alpha-Kdo-(2->6)-lipid IVA + holo-[ACP] [RHEA:74287]
Member: Kdo2-lipid A phosphotransferase (EC 2.7.4.29). Genes: yeiU (GBAG_2791, A0A085G9B6)
  an alpha-Kdo-(2->4)-alpha-Kdo-(2->6)-lipid A + di-trans,octa-cis-undecaprenyl diphosphate = an alpha-D-Kdo-(2->4)-alpha-D-Kdo-(2->6)-lipid A 1-diphosphate + di-trans,octa-cis-undecaprenyl phosphate [RHEA:74291]
Other members. Genes: arnF (GBAG_2177, A0A085GCE8), arnE (GBAG_2178, A0A085GCE9)
